Protein modification > lipidation > glycophosphatidylinositol (GPI) anchor addition > GPI pre-assembly > GPI N-acetylglucosamine transferase complex
Physcomitrium patens, MapMan bin assignment (PLAZA 5.0)

Identifier: 18.3.4.1.1
Parent bin: Protein modification > lipidation > glycophosphatidylinositol (GPI) anchor addition > GPI pre-assembly
Child terms with annotated genes: Protein modification > lipidation > glycophosphatidylinositol (GPI) anchor addition > GPI pre-assembly > GPI N-acetylglucosamine transferase complex > component PIG-A (1); Protein modification > lipidation > glycophosphatidylinositol (GPI) anchor addition > GPI pre-assembly > GPI N-acetylglucosamine transferase complex > component PIG-C (1); Protein modification > lipidation > glycophosphatidylinositol (GPI) anchor addition > GPI pre-assembly > GPI N-acetylglucosamine transferase complex > component PIG-H (1); Protein modification > lipidation > glycophosphatidylinositol (GPI) anchor addition > GPI pre-assembly > GPI N-acetylglucosamine transferase complex > component PIG-P (1); Protein modification > lipidation > glycophosphatidylinositol (GPI) anchor addition > GPI pre-assembly > GPI N-acetylglucosamine transferase complex > component PIG-Q (1)

Protein modification > lipidation > glycophosphatidylinositol (GPI) anchor addition > GPI pre-assembly > GPI N-acetylglucosamine transferase complex > component PIG-A (1):
- LOC112293829 (phosphatidylinositol N-acetylglucosaminyltransferase subunit A)

Protein modification > lipidation > glycophosphatidylinositol (GPI) anchor addition > GPI pre-assembly > GPI N-acetylglucosamine transferase complex > component PIG-C (1):
LOC112287011

Protein modification > lipidation > glycophosphatidylinositol (GPI) anchor addition > GPI pre-assembly > GPI N-acetylglucosamine transferase complex > component PIG-H (1):
- LOC112277507 (uncharacterized LOC112277507)

Protein modification > lipidation > glycophosphatidylinositol (GPI) anchor addition > GPI pre-assembly > GPI N-acetylglucosamine transferase complex > component PIG-P (1):
LOC112280938

Protein modification > lipidation > glycophosphatidylinositol (GPI) anchor addition > GPI pre-assembly > GPI N-acetylglucosamine transferase complex > component PIG-Q (1):
- LOC112276868 (uncharacterized LOC112276868)
